DTTP biosynthesis in Anaerococcus nagyae

Class: Pyrimidine metabolism. Proteins placed by automatic annotation (unreviewed entries).

Member: thymidylate synthase (FAD) (EC 2.1.1.148). Genes: thyX (DXA39_08045, A0A3E2TFT1)
  dUMP + (6R)-5,10-methylene-5,6,7,8-tetrahydrofolate + NADPH + H(+) = dTMP + (6S)-5,6,7,8-tetrahydrofolate + NADP(+) [RHEA:29043]
